Organism: Centipeda infelix ATCC 43532. Proteins placed by automatic annotation (unreviewed entries).

Sub-pathway: 2-amino-4-hydroxy-6-hydroxymethyl-7,8-dihydropteridine diphosphate from 7,8-dihydroneopterin triphosphate
Step 3 of 4: dihydroneopterin aldolase (EC 4.1.2.25). Genes: HMPREF9334_02001 (G5GRX0)
  7,8-dihydroneopterin = 6-hydroxymethyl-7,8-dihydropterin + glycolaldehyde [RHEA:10540]
Step 4 of 4: 2-amino-4-hydroxy-6-hydroxymethyldihydropteridine diphosphokinase (EC 2.7.6.3). Genes: HMPREF9334_02002 (G5GRX1)
  6-hydroxymethyl-7,8-dihydropterin + ATP = (7,8-dihydropterin-6-yl)methyl diphosphate + AMP + H(+) [RHEA:11412]

Sub-pathway: 7,8-dihydrofolate from 2-amino-4-hydroxy-6-hydroxymethyl-7,8-dihydropteridine diphosphate and 4-aminobenzoate
Step 1 of 2: dihydropteroate synthase (EC 2.5.1.15). Genes: HMPREF9334_02000 (G5GRW9)
  (7,8-dihydropterin-6-yl)methyl diphosphate + 4-aminobenzoate = 7,8-dihydropteroate + diphosphate [RHEA:19949]

Pathway: tetrahydrofolate biosynthesis (cofactor biosynthesis) in Centipeda infelix ATCC 43532.
